EMBL GEMs Serinicoccus chungangensis CD08 5: Fatty Acid Degradation
Organism: Serinicoccus chungangensis CD08 5
3 reactions and 5 genes.
The model file names no subsystems; reactions are grouped by the subsystem or pathway that their identifiers have in BiGG, VMH, KEGG or MetaCyc, so a group may be only a fragment of its pathway.

- Crotonoyl-CoA + H+ + NADH => Butanoyl-CoA + NAD+ in the cytosol. Acyl-CoA dehydrogenase (butanoyl-CoA) (EC 1.3.99.2), encoded by WP_058889775.1 or WP_058890505.1 or WP_058891829.1.
- H+ + Trans-Hex-2-enoyl-CoA + NADH => Hexanoyl-CoA (n-C6:0CoA) + NAD+ in the cytosol. Acyl-CoA dehydrogenase (hexanoyl-CoA) (EC 1.3.1.44), encoded by WP_058890505.1 or WP_058891829.1.
- ATP + CoA + Tetradecanoate (n-C14:0) => AMP + Diphosphate + Tetradecanoyl-CoA (n-C14:0CoA) in the cytosol. Fatty acid  CoA ligase  tetradecanoate, encoded by WP_058891865.1 or WP_083518602.1.